Pathway: Chlorocyclohexane and chlorobenzene degradation - Sphingomonas aliaeris
KEGG pathway sari00361
Organism: Sphingomonas aliaeris (Prokaryotes > Bacteria > Alphaproteobacteria > Sphingomonas)
Derived from the reference map by orthology, which does not show that the pathway is active here.
Class: Metabolism > Xenobiotics biodegradation and metabolism

## Reactions
2,5-Dichloro-carboxymethylenebut-2-en-4-olide => 2,5-Dichloro-4-oxohex-2-enedioate. 2,5-Dichloro-carboxymethylenebut-2-en-4-olide + H2O <=> 2,5-Dichloro-4-oxohex-2-enedioate (R06835, EC 3.1.1.45). Catalysed by carboxymethylenebutenolidase: H5J25_06280, H5J25_06885, H5J25_17790.
Chloroacetic acid => Glycolate. Chloroacetic acid + H2O <=> Glycolate + Hydrochloric acid (R05287, EC 3.8.1.2). Catalysed by 2-haloacid dehalogenase: H5J25_04985.
cis-2-Chloro-4-carboxymethylenebut-2-en-1,4-olide => 2-Chloromaleylacetate. cis-2-Chloro-4-carboxymethylenebut-2-en-1,4-olide + H2O <=> 2-Chloromaleylacetate (R05511, EC 3.1.1.45). Catalysed by carboxymethylenebutenolidase: H5J25_06280, H5J25_06885, H5J25_17790.
trans-4-Carboxymethylenebut-2-en-4-olide => 2-Maleylacetate. trans-4-Carboxymethylenebut-2-en-4-olide + H2O <=> 2-Maleylacetate (R06838, EC 3.1.1.45). Catalysed by carboxymethylenebutenolidase: H5J25_06280, H5J25_06885, H5J25_17790.
cis-4-Carboxymethylenebut-2-en-4-olide => 2-Maleylacetate. cis-4-Carboxymethylenebut-2-en-4-olide + H2O <=> 2-Maleylacetate (R03893, EC 3.1.1.45). Catalysed by carboxymethylenebutenolidase: H5J25_06280, H5J25_06885, H5J25_17790.
Protoanemonin => cis-Acetylacrylate. Protoanemonin + H2O <=> cis-Acetylacrylate (R05510, EC 3.1.1.45). Catalysed by carboxymethylenebutenolidase: H5J25_06280, H5J25_06885, H5J25_17790.
2,3,5-Trichlorodienelactone => 2,3,5-Trichloromaleylacetate. 2,3,5-Trichlorodienelactone + H2O <=> 2,3,5-Trichloromaleylacetate (R09136, EC 3.1.1.45). Catalysed by carboxymethylenebutenolidase: H5J25_06280, H5J25_06885, H5J25_17790.
